L-methionine biosynthesis via de novo pathway in Candidatus Kinetoplastidibacterium crithidiae TCC036E

Class: Amino-acid biosynthesis. Proteins placed by automatic annotation (unreviewed entries).

Sub-pathway: L-homoserine from L-aspartate
Step 1 of 3: aspartate kinase (EC 2.7.2.4). Genes: CDEE_0401 (M1LP54)
  L-aspartate + ATP = 4-phospho-L-aspartate + ADP [RHEA:23776]
Step 2 of 3: aspartate-semialdehyde dehydrogenase (EC 1.2.1.11). Genes: asd (CDEE_0466, M1LPA8)
  L-aspartate 4-semialdehyde + phosphate + NADP(+) = 4-phospho-L-aspartate + NADPH + H(+) [RHEA:24284]

Not placed at a step:
Other members. Genes: CDEE_0640 (M1LWR3)
